# Protein translocation > nucleus > nucleocytoplasmic transport > nuclear pore complex (NPC) > inner ring > scaffold nucleoporin (NUP205)

Organism: Trifolium pratense
Source: MapMan bin assignment (PLAZA 5.0)

Genes assigned to this bin (1):
- TPR.G21471

Identifier: 23.5.1.1.2.1
Parent bin: Protein translocation > nucleus > nucleocytoplasmic transport > nuclear pore complex (NPC) > inner ring
